Ascorbate and aldarate metabolism - Gasterosteus aculeatus (three-spined stickleback)
KEGG pathway gat00053
Organism: Gasterosteus aculeatus (three-spined stickleback) (Eukaryotes > Animals > Fishes > other Teleostei)
Genes are placed on KEGG's reference pathway by orthology. The organism may not use every step.
Class: Metabolism > Carbohydrate metabolism

Ascorbate biosynthesis, animals, glucose-1P => ascorbate (module M00129, partly present)
(1) D-Glucose 1-phosphate => UDP-glucose. UTP + D-Glucose 1-phosphate <=> Diphosphate + UDP-glucose (R00289, EC 2.7.7.9). Catalysed by UTP--glucose-1-phosphate uridylyltransferase: 120815451, 120825090.
(2) UDP-glucose => UDP-glucuronate. UDP-glucose + H2O + 2 NAD+ <=> UDP-glucuronate + 2 NADH + 2 H+ (R00286, EC 1.1.1.22). Catalysed by UDPglucose 6-dehydrogenase: ugdh (120825610).
(3) UDP-glucuronate <=> beta-D-Glucuronoside. UDP-glucuronate + ROH <=> UDP + beta-D-Glucuronoside (R01383, EC 2.4.1.17). Catalysed by glucuronosyltransferase: 120808586, 120810740, 120816255, 120819012, 120822215, 120822216, ugt5d1 (120822381), 120830157, 120830378, 120833860, 120833874, 120833886.
(4) beta-D-Glucuronoside => D-Glucuronate. H2O + beta-D-Glucuronoside <=> D-Glucuronate + Alcohol (R01478, EC 3.2.1.31). Catalysed by beta-glucuronidase: gusb (120821344); klotho: kl (120823051).
(5) D-Glucuronate <=> L-Gulonate. L-Gulonate + NADP+ <=> D-Glucuronate + NADPH + H+ (R01481, EC 1.1.1.2). Catalysed by alcohol dehydrogenase (NADP+): akr1a1b (120823776), akr1a1a (120830134).
(6) L-Gulonate <=> L-Gulono-1,4-lactone. L-Gulono-1,4-lactone + H2O <=> L-Gulonate (R02933, EC 3.1.1.17). Catalysed by gluconolactonase: rgn (120829264).
(7) L-Gulono-1,4-lactone => Ascorbate. Reaction R03184 then R00647 or R10053. No gene is listed for this step.

UDP-GlcA biosynthesis, myo-inositol => GlcA => UDP-GlcA (module M00994, partly present)
(1) myo-Inositol => D-Glucuronate. myo-Inositol + Oxygen <=> D-Glucuronate + H2O (R01184, EC 1.13.99.1). Catalysed by inositol oxygenase: miox (120809789).
(2) D-Glucuronate <=> D-Glucuronate 1-phosphate. ATP + D-Glucuronate <=> ADP + D-Glucuronate 1-phosphate (R01476, EC 2.7.1.43). Catalysed by glucuronokinase: 120825240.
(3) D-Glucuronate 1-phosphate => UDP-glucuronate. Reaction R01381. No gene is listed for this step.

Further reactions
- UDP-glucuronate => D-Glucuronate. UDP-glucuronate + H2O <=> UDP + D-Glucuronate (R08615, EC 2.4.1.17). Catalysed by glucuronosyltransferase: 120808586, 120810740, 120816255, 120819012, 120822215, 120822216, ugt5d1, 120830157, 120830378, 120833860, 120833874, 120833886.
- D-Glucuronolactone <=> D-Glucarate. D-Glucuronolactone + NAD+ + 2 H2O <=> D-Glucarate + NADH + H+ (R02957, EC 1.2.1.3). Catalysed by aldehyde dehydrogenase (NAD+): 120810182, aldh3a2b (120821780), 120825857, 120826102, aldh16a1 (120827215); aldehyde dehydrogenase family 9 member A1: aldh9a1b (120815650), 120823514, 120823517; aldehyde dehydrogenase family 7 member A1: aldh7a1 (120823954).
- 2,5-Dioxopentanoate <=> 2-Oxoglutarate. 2,5-Dioxopentanoate + NADP+ + H2O <=> 2-Oxoglutarate + NADPH + H+ (R00264, EC 1.2.1.3). Catalysed by aldehyde dehydrogenase (NAD+): 120810182, aldh3a2b, 120825857, 120826102, aldh16a1.

Compounds on the reference map, across all species
Pyruvate; 2-Oxoglutarate; UDP-glucose; Ascorbate; GDP-mannose; myo-Inositol; UDP-glucuronate; D-Glucuronate; D-Arabinose; D-Xylulose 5-phosphate; L-Arabinose; D-Galacturonate; 2,5-Dioxopentanoate; L-Arabinonate; D-Tagaturonate; UDP-D-galacturonate; 3-Dehydro-L-gulonate; D-Arabinono-1,4-lactone; 5-Dehydro-4-deoxy-D-glucarate; 2-Dehydro-3-deoxy-L-arabinonate; L-Gulonate; D-Glucarate; D-Arabinonate; D-Galactarate; L-Gulono-1,4-lactone; Monodehydroascorbate; L-Ribulose 5-phosphate; L-Arabinono-1,4-lactone; L-Galactono-1,4-lactone; 2-Hydroxy-3-oxopropanoate; Threonate; L-Galactose; GDP-L-galactose; D-Glucuronolactone; beta-D-Glucuronoside; 3-Dehydro-L-threonate; L-xylo-Hexulonolactone; L-Xylulose 5-phosphate; 2-Dehydro-3-deoxy-D-xylonate; 2-Dehydro-3-deoxy-D-glucarate; 1-Phospho-alpha-D-galacturonate; (4R,5S)-4,5,6-Trihydroxy-2,3-dioxohexanoate; D-Glucuronate 1-phosphate; L-Xylonate; L-Lyxonate; Dehydroascorbate; Dehydro-D-arabinono-1,4-lactone; 3-Dehydro-L-gulonate 6-phosphate; L-Gulose; L-Gulose 1-phosphate; GDP-L-gulose; beta-L-Galactose 1-phosphate; L-Galactonate; L-Ascorbate 6-phosphate; D-Galactaro-1,5-lactone; D-Galactaro-1,4-lactone; L-Galactono-1,5-lactone

Related pathways
- Citrate cycle (TCA cycle); Pentose and glucuronate interconversions; Fructose and mannose metabolism; Amino sugar and nucleotide sugar metabolism; Glyoxylate and dicarboxylate metabolism
